L-isoleucine biosynthesis in Roseburia faecis

Class: Amino-acid biosynthesis. Proteins placed by automatic annotation (unreviewed entries).

Sub-pathway: L-isoleucine from 2-oxobutanoate
Step 1 of 4: acetolactate synthase (EC 2.2.1.6). Genes: M72_05061 (A0A0M6WML6), M72_09751 (A0A0M6WS45), M72_08541 (A0A0M6WSK7), M72_08531 (A0A0M6WTN9)
  2 pyruvate + H(+) = (2S)-2-acetolactate + CO2 [RHEA:25249]
Step 2 of 4: ketol-acid reductoisomerase (NADP(+)) (EC 1.1.1.86); ketol-acid reductoisomerase [NAD(P)(+)] (EC 1.1.1.383). Genes: ilvC (M72_05071, A0A0M6WL97)
  (2R)-2,3-dihydroxy-3-methylbutanoate + NADP(+) = (2S)-2-acetolactate + NADPH + H(+) [RHEA:22068]
  (2R,3R)-2,3-dihydroxy-3-methylpentanoate + NADP(+) = (S)-2-ethyl-2-hydroxy-3-oxobutanoate + NADPH + H(+) [RHEA:13493]
Step 3 of 4: dihydroxy-acid dehydratase (EC 4.2.1.9). Genes: ilvD (M72_09741, A0A0M6WST2)
  (2R)-2,3-dihydroxy-3-methylbutanoate = 3-methyl-2-oxobutanoate + H2O [RHEA:24809]
  (2R,3R)-2,3-dihydroxy-3-methylpentanoate = (S)-3-methyl-2-oxopentanoate + H2O [RHEA:27694]
Step 4 of 4: branched-chain-amino-acid transaminase (EC 2.6.1.42). Genes: M72_16221 (A0A0M6WYT8)
  L-leucine + 2-oxoglutarate = 4-methyl-2-oxopentanoate + L-glutamate [RHEA:18321]
  L-valine + 2-oxoglutarate = 3-methyl-2-oxobutanoate + L-glutamate [RHEA:24813]
  L-isoleucine + 2-oxoglutarate = (S)-3-methyl-2-oxopentanoate + L-glutamate [RHEA:24801]
